A KEGG organism pathway
Organism: Yersinia rochesterensis (Prokaryotes > Bacteria > Enterobacteria > Yersinia)
The steps and any description are KEGG's general ones. This genome's genes are matched to them by orthology.

[Reaction sequence 1]
Step 1: beta-D-Glucose 6-phosphate => D-Glucono-1,5-lactone 6-phosphate. beta-D-Glucose 6-phosphate + NADP+ <=> D-Glucono-1,5-lactone 6-phosphate + NADPH + H+ (R02736, EC 1.1.1.363, 1.1.1.49). Catalysed by glucose-6-phosphate 1-dehydrogenase: zwf (CH54_612). Alternatively: beta-D-Glucose 6-phosphate + NAD+ <=> D-Glucono-1,5-lactone 6-phosphate + NADH + H+ (R10907, EC 1.1.1.363). Catalysed by glucose-6-phosphate 1-dehydrogenase: zwf.
Step 2: D-Glucono-1,5-lactone 6-phosphate => 6-Phospho-D-gluconate. D-Glucono-1,5-lactone 6-phosphate + H2O <=> 6-Phospho-D-gluconate (R02035, EC 3.1.1.31). Catalysed by 6-phosphogluconolactonase: CH54_1109, CH54_2997.
Step 3: 6-Phospho-D-gluconate => D-Ribulose 5-phosphate. 6-Phospho-D-gluconate + NADP+ <=> D-Ribulose 5-phosphate + CO2 + NADPH + H+ (R01528, EC 1.1.1.44). Catalysed by 6-phosphogluconate dehydrogenase: gnd (CH54_986). Alternatively: 6-Phospho-D-gluconate + NAD+ <=> D-Ribulose 5-phosphate + CO2 + NADH + H+ (R10221, EC 1.1.1.343). Catalysed by 6-phosphogluconate dehydrogenase: gnd.
Step 4: D-Ribulose 5-phosphate <=> D-Xylulose 5-phosphate (R01529, EC 5.1.3.1). Catalysed by ribulose-phosphate 3-epimerase: rpe (CH54_2302).
Step 5: From the product of step 3: D-Ribulose 5-phosphate <=> D-Ribose 5-phosphate. D-Ribose 5-phosphate <=> D-Ribulose 5-phosphate (R01056, EC 5.3.1.6). Catalysed by ribose 5-phosphate isomerase A: rpiA (CH54_3398).
Step 6: D-Ribose 5-phosphate + D-Xylulose 5-phosphate <=> Sedoheptulose 7-phosphate + D-Glyceraldehyde 3-phosphate. Sedoheptulose 7-phosphate + D-Glyceraldehyde 3-phosphate <=> D-Ribose 5-phosphate + D-Xylulose 5-phosphate (R01641, EC 2.2.1.1). Catalysed by transketolase: tkt (CH54_3389).
Step 7: Sedoheptulose 7-phosphate + D-Glyceraldehyde 3-phosphate <=> D-Erythrose 4-phosphate + D-Fructose 6-phosphate (R08575, EC 2.2.1.2). Catalysed by transaldolase: tal (CH54_1844).
Step 8: D-Erythrose 4-phosphate + D-Xylulose 5-phosphate <=> D-Fructose 6-phosphate + D-Glyceraldehyde 3-phosphate. D-Fructose 6-phosphate + D-Glyceraldehyde 3-phosphate <=> D-Erythrose 4-phosphate + D-Xylulose 5-phosphate (R01067, EC 2.2.1.1). Catalysed by transketolase: tkt.
Step 9: D-Fructose 6-phosphate <=> alpha-D-Glucose 6-phosphate. alpha-D-Glucose 6-phosphate <=> D-Fructose 6-phosphate (R13199, EC 5.3.1.9). Catalysed by glucose-6-phosphate isomerase: CH54_2915.
Step 10: alpha-D-Glucose 6-phosphate <=> beta-D-Glucose 6-phosphate (R02739, EC 5.3.1.9). Catalysed by glucose-6-phosphate isomerase: CH54_2915.

[Reaction sequence 2]
Step 1: beta-D-Glucose 6-phosphate => D-Glucono-1,5-lactone 6-phosphate. Reaction R02736 (zwf), as in step 1 of reaction sequence 1.
Step 2: D-Glucono-1,5-lactone 6-phosphate => 6-Phospho-D-gluconate. Reaction R02035 (CH54_1109, CH54_2997), as in step 2 of reaction sequence 1.
Step 3: 6-Phospho-D-gluconate => 2-Dehydro-3-deoxy-6-phospho-D-gluconate. 6-Phospho-D-gluconate <=> 2-Dehydro-3-deoxy-6-phospho-D-gluconate + H2O (R02036, EC 4.2.1.12). Catalysed by phosphogluconate dehydratase: edd (CH54_3947).
Step 4: 2-Dehydro-3-deoxy-6-phospho-D-gluconate <=> D-Glyceraldehyde 3-phosphate + Pyruvate (R05605, EC 4.1.2.14). Catalysed by 2-dehydro-3-deoxyphosphogluconate aldolase / (4S)-4-hydroxy-2-oxoglutarate aldolase: eda (CH54_611).

[Reaction sequence 3 (genes listed for only part of it)]
Step 1: D-Ribulose 5-phosphate + Formaldehyde <=> D-arabino-Hex-3-ulose 6-phosphate. Reaction R05338. No gene is listed for this step.
Step 2: D-arabino-Hex-3-ulose 6-phosphate <=> D-Fructose 6-phosphate. Reaction R05339. No gene is listed for this step.
Step 3: D-Fructose 6-phosphate => D-Fructose 1,6-bisphosphate. ATP + D-Fructose 6-phosphate <=> ADP + D-Fructose 1,6-bisphosphate (R00756, EC 2.7.1.11). Catalysed by 6-phosphofructokinase 1: pfkA (CH54_2671).
Step 4: D-Fructose 1,6-bisphosphate <=> D-Glyceraldehyde 3-phosphate. D-Fructose 1,6-bisphosphate <=> Glycerone phosphate + D-Glyceraldehyde 3-phosphate (R01068, EC 4.1.2.13). Catalysed by fructose-bisphosphate aldolase, class II: fbaA (CH54_3392).

[Further reactions]
* D-Ribose 5-phosphate <=> 5-Phospho-alpha-D-ribose 1-diphosphate. ATP + D-Ribose 5-phosphate <=> AMP + 5-Phospho-alpha-D-ribose 1-diphosphate (R01049, EC 2.7.6.1). Catalysed by ribose-phosphate pyrophosphokinase: prs (CH54_659).
* 2-Dehydro-3-deoxy-D-gluconate => 2-Dehydro-3-deoxy-6-phospho-D-gluconate. ATP + 2-Dehydro-3-deoxy-D-gluconate <=> ADP + 2-Dehydro-3-deoxy-6-phospho-D-gluconate (R01541, EC 2.7.1.45). Catalysed by 2-dehydro-3-deoxygluconokinase: CH54_2399.
* D-Fructose 1,6-bisphosphate => D-Fructose 6-phosphate. D-Fructose 1,6-bisphosphate + H2O <=> D-Fructose 6-phosphate + Orthophosphate (R00762, EC 3.1.3.11). Catalysed by fructose-1,6-bisphosphatase II: glpX (CH54_2679); fructose-1,6-bisphosphatase I: CH54_2005.
* alpha-D-Glucose 6-phosphate <=> beta-D-Fructose 6-phosphate (R02740, EC 5.3.1.9). Catalysed by glucose-6-phosphate isomerase: CH54_2915.
* D-Gluconic acid => 6-Phospho-D-gluconate. ATP + D-Gluconic acid <=> ADP + 6-Phospho-D-gluconate (R01737, EC 2.7.1.12). Catalysed by gluconokinase: CH54_2358, CH54_3941.
* D-Gluconic acid <=> 2-Keto-D-gluconic acid. D-Gluconic acid + NADP+ <=> 2-Keto-D-gluconic acid + NADPH + H+ (R01739, EC 1.1.1.215). Catalysed by glyoxylate/hydroxypyruvate/2-ketogluconate reductase: CH54_2481.
* D-Glucose => D-Glucono-1,5-lactone. D-Glucose + Quinone <=> D-Glucono-1,5-lactone + Hydroquinone (R00305, EC 1.1.5.9). Catalysed by glucose dehydrogenase: CH54_1387.
* D-Ribose <=> D-Ribose 5-phosphate. ATP + D-Ribose <=> ADP + D-Ribose 5-phosphate (R01051, EC 2.7.1.15). Catalysed by ribokinase: rbsK (CH54_2547).
* alpha-D-Ribose 1-phosphate <=> D-Ribose 5-phosphate (R01057, EC 5.4.2.2, 5.4.2.7). Catalysed by phosphoglucomutase: pgm (CH54_1171); phosphopentomutase: CH54_3716, deoB (CH54_1866).
* 2-Deoxy-D-ribose 1-phosphate <=> 2-Deoxy-D-ribose 5-phosphate (R02749, EC 5.4.2.7). Catalysed by phosphopentomutase: CH54_3716, deoB.
* 2-Deoxy-D-ribose 5-phosphate <=> D-Glyceraldehyde 3-phosphate. 2-Deoxy-D-ribose 5-phosphate <=> D-Glyceraldehyde 3-phosphate + Acetaldehyde (R01066, EC 4.1.2.4). Catalysed by deoxyribose-phosphate aldolase: deoC (CH54_4039), deoC (CH54_1868).
* Deoxyribose <=> 2-Deoxy-D-ribose 5-phosphate. 2-Deoxy-D-ribose 5-phosphate + ADP <=> Deoxyribose + ATP (R02750, EC 2.7.1.15). Catalysed by ribokinase: rbsK.
* D-Ribose 1,5-bisphosphate => 5-Phospho-alpha-D-ribose 1-diphosphate. D-Ribose 1,5-bisphosphate + ATP <=> 5-Phospho-alpha-D-ribose 1-diphosphate + ADP (R06836, EC 2.7.4.23). Catalysed by ribose 1,5-bisphosphokinase: phnN (CH54_1953).

This pathway is Pentose phosphate pathway - Yersinia rochesterensis.
KEGG pathway ykr00030
Class: Metabolism > Carbohydrate metabolism

[Modules complete in this genome]
* Glucuronate degradation, glucuronate => pyruvate + glyceraldehyde-3P (M00061)
* Pentose phosphate pathway (Pentose phosphate cycle) (M00004)
* PRPP biosynthesis, ribose-5P => PRPP (M00005)
* Pentose phosphate pathway, oxidative phase, glucose-6P => ribulose-5P (M00006)
* Pentose phosphate pathway, non-oxidative phase, fructose-6P => ribose-5P (M00007)
* Entner-Doudoroff pathway, glucose-6P => glyceraldehyde-3P + pyruvate (M00008)
* Galacturonate degradation, bacteria, galacturonate => pyruvate + glyceraldehyde-3P (M00631)
